Cell wall organisation > sporopollenin > biosynthesis > transcriptional regulator (MS1)
Gossypium hirsutum, MapMan bin assignment (PLAZA 5.0)

Identifier: 21.8.1.1
Parent bin: Cell wall organisation > sporopollenin > biosynthesis

Genes assigned to this bin (2):
- Gohir.A12G228200
- Gohir.D12G230700
